# Taurine and hypotaurine metabolism - Bordetella pseudohinzii
KEGG pathway bpdz00430
Organism: Bordetella pseudohinzii (Prokaryotes > Bacteria > Betaproteobacteria > Bordetella)
Derived from the reference map by orthology, which does not show that the pathway is active here.
Class: Metabolism > Metabolism of other amino acids

Phosphate acetyltransferase-acetate kinase pathway, acetyl-CoA => acetate (module M00579, complete in this genome):
1. Acetyl-CoA <=> Acetyl phosphate. Acetyl-CoA + Orthophosphate <=> CoA + Acetyl phosphate (R00230, EC 2.3.1.8). Catalysed by phosphate acetyltransferase: BBN53_14330.
2. Acetyl phosphate <=> Acetate. ATP + Acetate <=> ADP + Acetyl phosphate (R00315, EC 2.7.2.1). Catalysed by acetate kinase: BBN53_14335.

Further reactions:
  L-Cysteate => Taurine. L-Cysteate <=> Taurine + CO2 (R01682, EC 4.1.1.15). Catalysed by glutamate decarboxylase: BBN53_10300.
  Taurine => 5-L-Glutamyl-taurine. (5-L-Glutamyl)-peptide + Taurine <=> Peptide + 5-L-Glutamyl-taurine (R01687, EC 2.3.2.2). Catalysed by gamma-glutamyltranspeptidase / glutathione hydrolase: BBN53_06905, BBN53_08550, BBN53_04695, BBN53_04035, BBN53_14875.
  3-Sulfino-L-alanine => Hypotaurine. 3-Sulfino-L-alanine <=> Hypotaurine + CO2 (R02466, EC 4.1.1.15). Catalysed by glutamate decarboxylase: BBN53_10300.

Modules complete in this genome:
  Phosphate acetyltransferase-acetate kinase pathway, acetyl-CoA => acetate (M00579)
